N-acetylmuramate degradation in Petrimonas mucosa

Class: Amino-sugar metabolism. Proteins placed by automatic annotation (unreviewed entries).

Member: N-acetylmuramic acid 6-phosphate etherase (EC 4.2.1.126). Genes: murQ (ING2E5A_1818, A0A1G4G819)
  N-acetyl-D-muramate 6-phosphate + H2O = N-acetyl-D-glucosamine 6-phosphate + (R)-lactate [RHEA:26410]
